# Insulin secretion - Phocoena sinus (vaquita)
KEGG pathway psiu04911
Organism: Phocoena sinus (vaquita) (Eukaryotes > Animals > Mammals > Artiodactyla)
The steps and any description are KEGG's general ones. This genome's genes are matched to them by orthology.
Class: Organismal Systems > Endocrine system

Interactions and regulation (reference wiring, genes placed by orthology):
  ATP inhibits TRPM4 and ABCC8.
  Calcium cation activates CAMK2G group (CAMK2G, CAMK2A, CAMK2D, CAMK2B).
  GCG activates GLP1R.
  GLP1R activates GNAS/116740990 [GNAS].
  GNAS/116740990 [GNAS] activates ADCY1 group (ADCY1, ADCY2, ADCY3, ADCY4, ADCY5, ADCY6, ADCY7, ADCY8, ADCY9).
  ADCY1 group activates 3',5'-Cyclic AMP.
  3',5'-Cyclic AMP activates PRKACA/PRKACB and RAPGEF4.
  PRKACA/PRKACB activates CREB1 group (CREB1, ATF2, ATF4, CREB3L4, CREB3L3, CREB3, CREB3L1, CREB3L2, CREB5, ATF6B), CACNA1C group (CACNA1C, CACNA1D, CACNA1F, CACNA1S), PDX1 and ITPR3.
  PRKACA/PRKACB inhibits ABCC8.
  PDX1 induces expression of 116758168 [INS].
  CREB1 group induces expression of 116758168 [INS].
  RAPGEF4 activates PCLO and RYR2.
  RAPGEF4 inhibits ABCC8.
  PCLO activates RAB3A.
  GIP activates GPR119.
  GPR119 activates GNAS/116740990 [GNAS].
  ADCYAP1 activates ADCYAP1R1.
  ADCYAP1R1 activates GNAS/116740990 [GNAS] and GNAQ/GNA11.
  GNAQ/GNA11 activates PLCB1 group (PLCB1, PLCB4, PLCB2, PLCB3).
  PLCB1 group activates D-myo-Inositol 1,4,5-trisphosphate and Diacylglycerol.
  D-myo-Inositol 1,4,5-trisphosphate activates ITPR3.
  Diacylglycerol activates PRKCA/PRKCB/PRKCG.
  CCK activates CCKAR.
  CCKAR activates GNAQ/GNA11.
  Acetylcholine activates CHRM3.
  CHRM3 activates GNAQ/GNA11.
  Fatty acid activates FFAR1.
  FFAR1 activates GNAQ/GNA11.

Genes:
  FXYD2 (116758154): sodium/potassium-transporting ATPase subunit gamma isoform X1 [K01538]
  ATP1A1 (116738896): sodium/potassium-transporting ATPase subunit alpha-1 isoform X1 [K01539; EC 7.2.2.13]
  ATP1A2 (116742064): sodium/potassium-transporting ATPase subunit alpha-2 [K01539; EC 7.2.2.13]
  ATP1A3 (116744406): sodium/potassium-transporting ATPase subunit alpha-3 isoform X1 [K01539; EC 7.2.2.13]
  116755861: LOW QUALITY PROTEIN: sodium/potassium-transporting ATPase subunit alpha-4-like [K01539; EC 7.2.2.13]
  ATP1B2 (116746443): sodium/potassium-transporting ATPase subunit beta-2 isoform X1 [K01540]
  ATP1B4 (116747669): protein ATP1B4 isoform X1 [K01540]
  ATP1B3 (116753189): sodium/potassium-transporting ATPase subunit beta-3 isoform X1 [K01540]
  116758266: LOW QUALITY PROTEIN: sodium/potassium-transporting ATPase subunit beta-3-like [K01540]
  PRKCA (116745476): protein kinase C alpha type [K02677; EC 2.7.11.13]
  CHRM3 (116741521): muscarinic acetylcholine receptor M3 [K04131]
  CCKAR (116754410): cholecystokinin receptor type A [K04194]
  FFAR1 (116744612): free fatty acid receptor 1 [K04325]
  PRKACA (116751566): cAMP-dependent protein kinase catalytic subunit alpha [K04345; EC 2.7.11.11]
  PRKACB (116754197): cAMP-dependent protein kinase catalytic subunit beta isoform X1 [K04345; EC 2.7.11.11]
  RAPGEF4 (116757044): LOW QUALITY PROTEIN: rap guanine nucleotide exchange factor 4 [K04351]
  ATF4 (116761029): cyclic AMP-dependent transcription factor ATF-4 isoform X1 [K04374]
  ATF2 (116756632): cyclic AMP-dependent transcription factor ATF-2 isoform X1 [K04450]
  CAMK2G (116741278): calcium/calmodulin-dependent protein kinase type II subunit gamma isoform X1 [K04515; EC 2.7.11.17]
  CAMK2A (116751381): calcium/calmodulin-dependent protein kinase type II subunit alpha isoform X1 [K04515; EC 2.7.11.17]
  CAMK2D (116754119): calcium/calmodulin-dependent protein kinase type II subunit delta isoform X1 [K04515; EC 2.7.11.17]
  CAMK2B (116759635): calcium/calmodulin-dependent protein kinase type II subunit beta [K04515; EC 2.7.11.17]
  116758168: insulin [K04526]
  STX1A (116740030): syntaxin 1A [K04560]
  GLP1R (116762766): glucagon-like peptide 1 receptor [K04581]
  ADCYAP1R1 (116759836): pituitary adenylate cyclase-activating polypeptide type I receptor isoform X1 [K04587]
  GNAS (116740988): guanine nucleotide-binding protein G(s) subunit alpha isoforms XLas isoform X1 [K04632]
  116740990: neuroendocrine secretory protein 55-like [K04632]
  GNAQ (116755414): guanine nucleotide-binding protein G(q) subunit alpha [K04634]
  GNA11 (116751212): guanine nucleotide-binding protein subunit alpha-11 [K04635]
  CACNA1C (116760103): LOW QUALITY PROTEIN: voltage-dependent L-type calcium channel subunit alpha-1C [K04850]
  CACNA1D (116762723): voltage-dependent L-type calcium channel subunit alpha-1D isoform X1 [K04851]
  CACNA1F (116747382): LOW QUALITY PROTEIN: voltage-dependent L-type calcium channel subunit alpha-1F [K04853]
  CACNA1S (116739924): voltage-dependent L-type calcium channel subunit alpha-1S [K04857]
  KCNMA1 (116741577): LOW QUALITY PROTEIN: calcium-activated potassium channel subunit alpha-1 [K04936]
  KCNMB1 (116752020): calcium-activated potassium channel subunit beta-1 [K04937]
  KCNMB2 (116753263): calcium-activated potassium channel subunit beta-2 [K04938]
  KCNMB4 (116760350): calcium-activated potassium channel subunit beta-4 [K04941]
  KCNN1 (116751402): potassium intermediate/small conductance calcium-activated channel subfamily N member 1 [K04942]
  KCNN2 (116751365): potassium intermediate/small conductance calcium-activated channel subfamily N member 2 [K04943]
  KCNN3 (116762397): potassium intermediate/small conductance calcium-activated channel subfamily N member 3 [K04944]
  KCNN4 (116744430): potassium intermediate/small conductance calcium-activated channel subfamily N member 4 [K04945]
  ITPR3 (116761675): inositol 1,4,5-trisphosphate receptor type 3 isoform X1 [K04960]
  RYR2 (116741907): LOW QUALITY PROTEIN: ryanodine receptor 2 [K04962]
  TRPM4 (116743574): transient receptor potential cation channel subfamily M member 4 [K04979]
  KCNJ11 (116758565): potassium inwardly-rectifying channel subfamily J member 11 [K05004]
  ABCC8 (116758486): ATP-binding cassette subfamily C (CFTR/MRP) member 8 [K05032]
  CCK (116762653): cholecystokinin [K05226]
  GIP (116746104): gastric inhibitory polypeptide isoform X1 [K05258]
  GCG (116756656): glucagon isoform X1 [K05259]
  ADCYAP1 (116738981): pituitary adenylate cyclase-activating polypeptide [K05262]
  KCNU1 (116746625): potassium channel subfamily U member 1 [K05274]
  PLCB1 (116740640): LOW QUALITY PROTEIN: 1-phosphatidylinositol 4,5-bisphosphate phosphodiesterase beta-1 [K05858; EC 3.1.4.11]
  PLCB4 (116740954): 1-phosphatidylinositol 4,5-bisphosphate phosphodiesterase beta-4 [K05858; EC 3.1.4.11]
  PLCB2 (116749106): 1-phosphatidylinositol 4,5-bisphosphate phosphodiesterase beta-2 isoform X1 [K05858; EC 3.1.4.11]
  PLCB3 (116758215): 1-phosphatidylinositol 4,5-bisphosphate phosphodiesterase beta-3 [K05858; EC 3.1.4.11]
  CREB1 (116756730): cyclic AMP-responsive element-binding protein 1 isoform X1 [K05870]
  SLC2A1 (116750851): solute carrier family 2, facilitated glucose transporter member 1 isoform X1 [K07299]
  SLC2A2 (116753535): solute carrier family 2, facilitated glucose transporter member 2 isoform X1 [K07593]
  PDX1 (116743189): pancreas/duodenum homeobox protein 1 [K07594]
  RAB3A (116752082): ras-related protein Rab-3A [K07882]
  ADCY1 (116759445): adenylate cyclase type 1 [K08041; EC 4.6.1.1]
  ADCY2 (116752275): adenylate cyclase type 2 [K08042; EC 4.6.1.1]
  ADCY3 (116764233): adenylate cyclase type 3 isoform X1 [K08043; EC 4.6.1.1]
  ADCY4 (116749116): adenylate cyclase type 4 isoform X1 [K08044; EC 4.6.1.1]
  ADCY5 (116753224): adenylate cyclase type 5 [K08045; EC 4.6.1.1]
  ADCY6 (116760787): adenylate cyclase type 6 isoform X1 [K08046; EC 4.6.1.1]
  ADCY7 (116744731): adenylate cyclase type 7 [K08047; EC 4.6.1.1]
  ADCY8 (116742406): adenylate cyclase type 8 [K08048; EC 4.6.1.1]
  ADCY9 (116740403): adenylate cyclase type 9 [K08049; EC 4.6.1.1]
  GPR119 (116748018): glucose-dependent insulinotropic receptor [K08424]
  CREB5 (116759616): cyclic AMP-responsive element-binding protein 5 isoform X1 [K09047]
  CREB3L4 (116740243): cyclic AMP-responsive element-binding protein 3-like protein 4 isoform X1 [K09048]
  CREB3L3 (116751955): cyclic AMP-responsive element-binding protein 3-like protein 3 isoform X1 [K09048]
  CREB3 (116755320): cyclic AMP-responsive element-binding protein 3 [K09048]
  CREB3L1 (116758621): cyclic AMP-responsive element-binding protein 3-like protein 1 isoform X1 [K09048]
  CREB3L2 (116759300): cyclic AMP-responsive element-binding protein 3-like protein 2 [K09048]
  ATF6B (116762930): LOW QUALITY PROTEIN: cyclic AMP-dependent transcription factor ATF-6 beta [K09049]
  GCK (116759611): hexokinase-4 isoform X1 [K12407; EC 2.7.1.2]
  VAMP2 (116746147): vesicle-associated membrane protein 2 [K13504]
  PCLO (116759415): protein piccolo [K16882]
  SNAP25 (116740972): synaptosomal-associated protein 25 [K18211]
  PRKCB (116739537): protein kinase C beta type isoform X1 [K19662; EC 2.7.11.13]
  PRKCG (116743766): protein kinase C gamma type [K19663; EC 2.7.11.13]
